Rxfp3
Organism: Mus musculus (translated from human by orthology)
Identifier: Q8BGE9
Protein name: Relaxin-3 receptor 1

Regulation collected from pathway and interaction resources:
1. Rln3 (Relaxin-3) activates Rxfp3 [BioGRID, CellCall, CellChatDB, CellPhoneDB, CellTalkDB, Guide2Pharma, HPMR, KEGG, LMPID, Ramilowski2015, Wang, connectomeDB2020, iTALK, scConnect; PMID 14522968, 15367576, 22257012, 24615237, 27245781, 25761609, 17351017, 18434306, 20159943, 24641548]
2. Insl5 (Insulin-like peptide INSL5) inhibits Rxfp3 [CellChatDB, CellTalkDB, EMBRACE, Fantom5, Guide2Pharma, Ramilowski2015, connectomeDB2020, iTALK, scConnect; PMID 15525639, 25761609, 18582868]
3. Rln1 activates Rxfp3 [CellChatDB, CellPhoneDB, CellTalkDB, connectomeDB2020, scConnect; PMID 32103204, 24641548, 20159943]
4. Signalling regulators without a cited paper, each acts on Rxfp3: Insl3 [CellChatDB]